L-threonine biosynthesis in Carex littledalei

Class: Amino-acid biosynthesis. Proteins placed by automatic annotation (unreviewed entries).

Sub-pathway: L-threonine from L-aspartate
Step 1 of 5: aspartate kinase (EC 2.7.2.4). Genes: FCM35_KLT00243 (A0A833RA75), FCM35_KLT21050 (A0A833RE85)
  L-aspartate + ATP = 4-phospho-L-aspartate + ADP [RHEA:23776]
Step 1 of 5: aspartate kinase (EC 2.7.2.4); homoserine dehydrogenase (EC 1.1.1.3). Genes: FCM35_KLT18239 (A0A833RA71)
  L-aspartate + ATP = 4-phospho-L-aspartate + ADP [RHEA:23776]
  L-homoserine + NAD(+) = L-aspartate 4-semialdehyde + NADH + H(+) [RHEA:15757]
  L-homoserine + NADP(+) = L-aspartate 4-semialdehyde + NADPH + H(+) [RHEA:15761]
Step 2 of 5: aspartate-semialdehyde dehydrogenase (EC 1.2.1.11). Genes: FCM35_KLT11492 (A0A833QBU8)
  L-aspartate 4-semialdehyde + phosphate + NADP(+) = 4-phospho-L-aspartate + NADPH + H(+) [RHEA:24284]
Step 3 of 5: homoserine dehydrogenase (EC 1.1.1.3). Genes: FCM35_KLT07390 (A0A833QWK6)
  L-homoserine + NADP(+) = L-aspartate 4-semialdehyde + NADPH + H(+) [RHEA:15761]
Step 4 of 5: homoserine kinase (EC 2.7.1.39). Genes: FCM35_KLT21994 (A0A833QJX9), FCM35_KLT10122 (A0A833VYW3)
  L-homoserine + ATP = O-phospho-L-homoserine + ADP + H(+) [RHEA:13985]
Step 5 of 5: threonine synthase (EC 4.2.3.1). Genes: FCM35_KLT08273 (A0A833QPH3)
  O-phospho-L-homoserine + H2O = L-threonine + phosphate [RHEA:10840]
